Phospholipid metabolism in Roseovarius tolerans

Class: Lipid metabolism. Proteins placed by automatic annotation (unreviewed entries).

Member: acyl phosphate:glycerol-3-phosphate acyltransferase (EC 2.3.1.275). Genes: plsY (ROTO_16060, A0A0L6CVW2)
  an acyl phosphate + sn-glycerol 3-phosphate = a 1-acyl-sn-glycero-3-phosphate + phosphate [RHEA:34075]
Member: phosphate acyltransferase (EC 2.3.1.274). Genes: plsX (ROTO_03100, A0A0L6CZQ5)
  a fatty acyl-[ACP] + phosphate = an acyl phosphate + holo-[ACP] [RHEA:42292]
